A KEGG organism pathway
Organism: Candidatus Sulfidibacterium hydrothermale (Prokaryotes > Bacteria > Bacteroidota > Sulfidibacterium)
Derived from the reference map by orthology, which does not show that the pathway is active here.

Reaction sequence 1:
Step 1: Pyruvate => (R)-2-Methylmalate. Acetyl-CoA + Pyruvate + H2O <=> (R)-2-Methylmalate + CoA (R07399, EC 2.3.3.21). Catalysed by (R)-citramalate synthase: LA303_12010.
Step 2: (R)-2-Methylmalate <=> 2-Methylmaleate. (R)-2-Methylmalate <=> 2-Methylmaleate + H2O (R03896, EC 4.2.1.35). Catalysed by 3-isopropylmalate/(R)-2-methylmalate dehydratase large subunit: LA303_09100, leuC (LA303_12020), LA303_12495; 3-isopropylmalate/(R)-2-methylmalate dehydratase small subunit: leuD (LA303_12015).
Step 3: 2-Methylmaleate <=> D-erythro-3-Methylmalate. 2-Methylmaleate + H2O <=> D-erythro-3-Methylmalate (R03898, EC 4.2.1.35). Catalysed by 3-isopropylmalate/(R)-2-methylmalate dehydratase large subunit: LA303_09100, leuC, LA303_12495; 3-isopropylmalate/(R)-2-methylmalate dehydratase small subunit: leuD.
Step 4: D-erythro-3-Methylmalate <=> 2-Oxobutanoate. 2-Oxobutanoate + CO2 + NADH + H+ <=> D-erythro-3-Methylmalate + NAD+ (R00994, EC 1.1.1.85). Catalysed by 3-isopropylmalate dehydrogenase: leuB (LA303_12005).

Further reactions:
* Pyruvate => (S)-2-Acetolactate. (S)-2-Acetolactate + CO2 <=> 2 Pyruvate (R00226, EC 2.2.1.6). Catalysed by acetolactate synthase I/II/III large subunit: ilvB (LA303_09145); acetolactate synthase I/III small subunit: ilvN (LA303_09140).
* (S)-2-Acetolactate => (R)-Acetoin. (S)-2-Acetolactate <=> (R)-Acetoin + CO2 (R02948, EC 4.1.1.5). Catalysed by acetolactate decarboxylase: budA (LA303_04050).
* Itaconate <=> Itaconyl-CoA. ATP + Itaconate + CoA <=> ADP + Orthophosphate + Itaconyl-CoA (R02404, EC 6.2.1.5). Catalysed by succinyl-CoA synthetase alpha subunit: sucD (LA303_08820); succinyl-CoA synthetase beta subunit: sucC (LA303_09450).

Compounds on the reference map, across all species:
Pyruvate; Acetyl-CoA; L-Glutamate; 2-Oxoglutarate; Acetate; Glyoxylate; Propanoyl-CoA; 2-Oxobutanoate; cis-Aconitate; Itaconate; Itaconyl-CoA; 4-Methylene-L-glutamate; (R)-Acetoin; (3S)-Citramalyl-CoA; 4-Methylene-L-glutamine; Mesaconate; 2-Methylmaleate; trans-Aconitate; (R)-2-Methylmalate; (S)-2-Methylmalate; 2-Hydroxyglutarate; Propanoyl phosphate; L-threo-3-Methylaspartate; (S)-2-Acetolactate; L-erythro-3-Methylmalyl-CoA; 2-Methylfumaryl-CoA; L-threo-3-Methylmalate; Methyloxaloacetate; D-threo-3-Methylmalate; D-erythro-3-Methylmalate; Parapyruvate; 4-Hydroxy-4-methylglutamate; 4-Methylene-2-oxoglutarate; 4-Methyl-L-glutamate; 2-Hydroxyparaconate

This pathway is C5-Branched dibasic acid metabolism - Candidatus Sulfidibacterium hydrothermale.
KEGG pathway shyr00660
Class: Metabolism > Carbohydrate metabolism

Modules complete in this genome:
* Isoleucine biosynthesis, pyruvate => 2-oxobutanoate (M00535)

Related pathways:
* Glycolysis / Gluconeogenesis; Citrate cycle (TCA cycle); Alanine, aspartate and glutamate metabolism; Valine, leucine and isoleucine biosynthesis; Pyruvate metabolism; Propanoate metabolism; Nicotinate and nicotinamide metabolism
